Pathway: Glycerophospholipid metabolism - Streptococcus zhangguiae
KEGG pathway szg00564
Organism: Streptococcus zhangguiae (Prokaryotes > Bacteria > Bacilli > Streptococcus)
Derived from the reference map by orthology, which does not show that the pathway is active here.
Only part of this genome's gene assignments is listed here.
Class: Metabolism > Lipid metabolism

## Reactions
- sn-Glycerol 3-phosphate <=> Glycerone phosphate. sn-Glycerol 3-phosphate + Oxygen <=> Glycerone phosphate + Hydrogen peroxide (R00846, EC 1.1.3.21). Catalysed by alpha-glycerophosphate oxidase: glpO (J5M87_05055).
- sn-Glycerol 3-phosphate => CDP-glycerol. CTP + sn-Glycerol 3-phosphate <=> Diphosphate + CDP-glycerol (R00856, EC 2.7.7.39). Catalysed by glycerol-3-phosphate cytidylyltransferase: J5M87_04125.
- sn-Glycerol 3-phosphate => 1-Acyl-sn-glycerol 3-phosphate. Acyl phosphate + sn-Glycerol 3-phosphate <=> 1-Acyl-sn-glycerol 3-phosphate + Orthophosphate (R12241, EC 2.3.1.275). Catalysed by acyl phosphate:glycerol-3-phosphate acyltransferase: plsY (J5M87_04275).
- CDP-diacylglycerol => Phosphatidylglycerophosphate. CDP-diacylglycerol + sn-Glycerol 3-phosphate <=> CMP + Phosphatidylglycerophosphate (R01801, EC 2.7.8.5). Catalysed by CDP-diacylglycerol---glycerol-3-phosphate 3-phosphatidyltransferase: pgsA (J5M87_09675).
- Phosphatidylglycerol => Cardiolipin. 2 Phosphatidylglycerol <=> Cardiolipin + Glycerol (R07390, EC 2.7.8.-). Catalysed by cardiolipin synthase A/B: cls (J5M87_06670).
